# Phosphotransferase system (PTS) - Peterkaempfera bronchialis
KEGG pathway stri02060
Organism: Peterkaempfera bronchialis (Prokaryotes > Bacteria > Actinomycetota > Peterkaempfera)
Genes are placed on KEGG's reference pathway by orthology. The organism may not use every step.
Class: Environmental Information Processing > Membrane transport

Interactions and regulation (reference wiring, genes placed by orthology):
* Key: -> activation, -| inhibition, => induced expression, =| repressed expression, --- binding, -+- dissociation, ..> indirect effect, -/- lost interaction, ... state change.
* ptsP -> C7M71_022850 [ptsH] (phosphorylation)
* C7M71_022850 [ptsH] -> C7M71_003170 [crr]; C7M71_010085 [nagE] (phosphorylation)
* C7M71_003170 [crr] is linked to D-Glucose 6-phosphate (relation type not given)
* C7M71_010085 [nagE] is linked to N-Acetyl-D-glucosamine 6-phosphate (relation type not given)
* C7M71_003170 [crr] is linked to Maltose 6'-phosphate/D-Glucose 6-phosphate (relation type not given)
* C7M71_003170 [crr] is linked to Arbutin 6-phosphate/Salicin 6-phosphate/6-Phospho-beta-D-glucosyl-(1,4)-D-glucose (relation type not given)
* C7M71_003170 [crr] is linked to N-Acetylmuramic acid 6-phosphate (relation type not given)
* C7M71_003170 [crr] is linked to alpha,alpha'-Trehalose 6-phosphate (relation type not given)
* D-Glucose is linked to C7M71_003170 [crr] (relation type not given)
* C7M71_022010 [fruK] is linked to beta-D-Fructose 1,6-bisphosphate (relation type not given)
* N-Acetyl-D-glucosamine is linked to C7M71_010085 [nagE] (relation type not given)
* Maltose/D-Glucose is linked to C7M71_003170 [crr] (relation type not given)
* Arbutin/Salicin/Cellobiose is linked to C7M71_003170 [crr] (relation type not given)
* alpha,alpha-Trehalose is linked to C7M71_003170 [crr] (relation type not given)
* N-Acetylmuramate is linked to C7M71_003170 [crr] (relation type not given)

Genes:
* ptsP (C7M71_003175): phosphoenolpyruvate--protein phosphotransferase [K08483; EC 2.7.3.9]
* C7M71_022850: HPr family phosphocarrier protein [K02784]
* C7M71_003170: PTS glucose transporter subunit IIA [K02777; EC 2.7.1.-]
* C7M71_010085: PTS lactose transporter subunit IIC [K02804; EC 2.7.1.193]
* C7M71_022010: phosphofructokinase [K00882; EC 2.7.1.56]
